Organism: Mus musculus (translated from human by orthology)

Regulation collected from pathway and interaction resources:
- [this gene product] ([this gene product]) activates [this gene product] [DIP, HINT, HPRD, HPRD-phos, InnateDB, IntAct, Kinexus, PhosphoSite, SIGNOR, dbPTM, iPTMnet, phosphoELM; PMID 16957736, 18278056, 23302862, 26853939, 12456798, 16271887, 16894147, 19394223, 2033070, 23935097, 25092300, 29512653, 30356040, 31436533, 31727777, 32483339, 35074483, 35177603, 35289328, 36171189, 36181268, 36310231, 38521788, 11401470, 16497976, 19901323, 7806540, 8496180, 8504096, 10340378, 10852715, 10940390, 11850117, 12707268, 1321605, 1658004, 8024702, 8393870, 8662806, 9000514, 92337603, 9506989, 10463939, 10805733, 10821852, 11163213, 14690593, 15135305, 1618780, 1645354, 1647198, 1654097, 1689998, 1715686, 2026614, 3166375, 7508445, 7929343, 2449432, 15951569, 17389395, 18083107]
- Ins1 (Insulin-1) activates [this gene product] [CellCall, CellChatDB, CellPhoneDB, CellTalkDB, Cui2007, DIP, DLRP, Fantom5, Guide2Pharma, HINT, HPMR, HPRD, ICELLNET, IntAct, KEGG, REACH, Ramilowski2015, SIGNOR, SPIKE, SignaLink3, Sparser, UniProt, Wang, connectomeDB2020, iTALK, scConnect; PMID 2550426, 24633815, 11278498, 23302862, 25092300, 29512653, 30356040, 31436533, 31727777, 32483339, 35074483, 35177603, 35289328, 36171189, 36181268, 36310231, 1654905, 19752148, 19902173, 20332342, 21317886, 21743783, 22521887, 22832498, 23223021, 23304064, 23363978, 24296476, 26245346, 26374090, 29061371, 29069585, 29604334, 30197476, 31206703, 33293421, 34208786, 8393875, 16956584, 15870194, 18988627, 23331499]
- Ins2 (Insulin-2) activates [this gene product] [CellCall, CellChatDB, CellPhoneDB, CellTalkDB, Cui2007, DIP, DLRP, Fantom5, Guide2Pharma, HINT, HPMR, HPRD, ICELLNET, IntAct, KEGG, REACH, Ramilowski2015, SIGNOR, SPIKE, SignaLink3, Sparser, UniProt, Wang, connectomeDB2020, iTALK, scConnect; PMID 2550426, 24633815, 11278498, 23302862, 25092300, 29512653, 30356040, 31436533, 31727777, 32483339, 35074483, 35177603, 35289328, 36171189, 36181268, 36310231, 1654905, 19752148, 19902173, 20332342, 21317886, 21743783, 22521887, 22832498, 23223021, 23304064, 23363978, 24296476, 26245346, 26374090, 29061371, 29069585, 29604334, 30197476, 31206703, 33293421, 34208786, 8393875, 16956584, 15870194, 18988627, 23331499]
- Ptpn1 (Tyrosine-protein phosphatase non-receptor type 1) activates (majority of sources) or inhibits [this gene product] [Adhesome, CA1, Cui2007, DEPOD, DIP, DOMINO, HINT, HPRD, HPRD-phos, InnateDB, IntAct, KEGG, Kinexus, Lit-BM-17, NCI-PID, SIGNOR, SPIKE, SignaLink3, Wang; PMID 10592173, 10751417, 10807907, 11163213, 11506178, 11579209, 11726652, 12237455, 12612081, 12634852, 14722096, 15588987, 16271887, 16582879, 16926280, 17092689, 17159996, 17481567, 19029027, 21806020, 8702689, 8999839, 8826975, 9355745, 10852715, 11850117, 10066179, 1321126, 15192089, 15632081, 1599438, 8244979, 22124607, 23331499]
- Shc1 (SHC-transforming protein 1) activates [this gene product] [Adhesome, DIP, ELM, HINT, HPRD, LMPID, Lit-BM-17, SPIKE, Wang; PMID 10592173, 10803466, 11075717, 15629149, 7559507, 7685165, 9593725, 7537849, 8626723, 7499194, 10482988, 10764799, 10816433, 10896916, 10921922, 12237775, 8702728, 9083103, 9121430, 9446569, 9710204, 9741627, 17145710]
- Irs1 activates [this gene product] [Adhesome, BioGRID, DIP, ELM, HINT, HPRD, IntAct, LMPID, Lit-BM-17, REACH, SPIKE, Wang; PMID 10592173, 11606564, 12446583, 1385403, 16582879, 2159922, 7499194, 7935368, 8626379, 8662806, 10455177, 17167487, 7537849, 8626723, 10026153, 11781100, 15629149, 18767165, 28345670, 15718410, 25365322, 17145710]
- Grb10 (Growth factor receptor-bound protein 10) inhibits [this gene product] [BioGRID, DOMINO, HINT, HPRD, InnateDB, Lit-BM-17, SIGNOR, SPIKE, Wang; PMID 15664450, 9006901, 9506989, 12493740, 12551896, 19648926, 7479769, 8621530, 9369444, 10871840, 21659604]
- Ptprf (Receptor-type tyrosine-protein phosphatase F) activates (majority of sources) or inhibits [this gene product] [Adhesome, CellChatDB-cofactors, DEPOD, HPRD, KEGG, SIGNOR, SignaLink3, Wang; PMID 10592173, 11158333, 1321126, 7852302, 8732688, 8995282, 15588985, 10734133, 1303753, 19910497, 23331499]
- Prkca activates [this gene product] [Adhesome, BEL-Large-Corpus, HPRD, Kinexus, NetworKIN, PhosphoNetworks, PhosphoPoint, PhosphoSite, SIGNOR, Wang, iPTMnet, phosphoELM; PMID 2110001, 7926007, 8454604, 8463287, 92065884, 17570479, 1956339, 10819237, 12472845, 15212693]
- Ptpn2 (Tyrosine-protein phosphatase non-receptor type 2) inhibits (majority of sources) or activates [this gene product] [Adhesome, DEPOD, HPRD, HPRD-phos, NCI-PID, SIGNOR, SignaLink3, Wang; PMID 12612081, 15192089, 10734133, 15588985, 15632081, 1373652, 23331499]
- Grb14 (Growth factor receptor-bound protein 14) inhibits [this gene product] [HINT, HPRD, Lit-BM-17, SIGNOR, SPIKE, Wang; PMID 16246733, 16582879, 16934761, 19648926, 11726652, 24535599]
- Igf1r acts on [this gene product] [HINT, HPRD, IntAct, NetworKIN, PhosphoPoint; PMID 26027733, 34591642, 35384245, 35660159, 7895674, 17570479]
- Ptpra (Receptor-type tyrosine-protein phosphatase alpha) activates [this gene product] [Kinexus, NCI-PID, Wang; PMID 10852715, 10940390, 11850117, 1321126, 1599438, 8244979]
- Socs3 (Suppressor of cytokine signaling 3) inhibits [this gene product] [BioGRID, HINT, HPRD, REACH, Sparser, Wang; PMID 12560330, 11071852, 11325969, 21873554, 25352752, 25888955]
- Gab1 activates [this gene product] [Adhesome, HINT, HPRD; PMID 10734310, 10753869, 10978177, 9658397, 9890893]
- Igf1 (Insulin-like growth factor 1) activates [this gene product] [Baccin2019, CellCall, CellTalkDB, EMBRACE, Fantom5, HINT, KEGG, STRING, iTALK; PMID 23518924, 32196115, 26027733, 35660159, 8452530]
- Igf2 (Insulin-like growth factor 2) activates [this gene product] [CellCall, CellTalkDB, EMBRACE, Fantom5, HINT, HPMR, HPRD, Ramilowski2015, SIGNOR, Wang, connectomeDB2020, iTALK; PMID 9281335, 9722981, 33961781, 38521788, 972]
- Ptpn11 (Tyrosine-protein phosphatase non-receptor type 11) activates [this gene product] [Adhesome, BioGRID, HINT, HPRD, IntAct, Wang; PMID 7493946, 8135823, 9593725, 9832615, 8895367]
- Ptpn6 (Tyrosine-protein phosphatase non-receptor type 6) activates or inhibits [this gene product] [Adhesome, HPRD, SIGNOR; PMID 12468540, 7512963, 8114715, 8692915, 10734133]
- Cbl (E3 ubiquitin-protein ligase CBL) activates or inhibits [this gene product] [Adhesome, HPRD, SIGNOR; PMID 10592173, 10635327, 11997497, 11498022]
- Sh2b2 (SH2B adapter protein 2) inhibits [this gene product] [HPRD, Lit-BM-17, SIGNOR, Wang; PMID 10196204, 15031295, 17620296, 11498022]
- Acp1 acts on [this gene product] [DEPOD, HPRD; PMID 17353188, 9299573, 1304913]
- Calm1 (Calmodulin-1) acts on [this gene product] [CellTalkDB, Fantom5, HPRD, iTALK; PMID 32196115, 12153558, 8639568]
- Ptpn12 (Tyrosine-protein phosphatase non-receptor type 12) inhibits [this gene product] [Adhesome, HPRD, SIGNOR; PMID 19167335, 8454633, 10734133]
- Sorbs1 acts on [this gene product] [Adhesome, CellTalkDB, Cellinker, Fantom5, HPRD, Ramilowski2015, SPIKE, Wang, iTALK; PMID 11374898, 9447983, 17145710]
- Tbk1 (Serine/threonine-protein kinase TBK1) acts on [this gene product] [REACH, iPTMnet; PMID 19251743, 30223576, 30791439]
- Enpp1 inhibits [this gene product] [CellChatDB-cofactors, HINT, HPRD, SIGNOR, Wang; PMID 10615944, 11289049]
- Marchf1 (E3 ubiquitin-protein ligase MARCHF1) inhibits [this gene product] [BioGRID, SIGNOR; PMID 34603025, 27577745]
- Nampt (Nicotinamide phosphoribosyltransferase) activates [this gene product] [EMBRACE, Fantom5, HPMR, Ramilowski2015, Wang, connectomeDB2020, iTALK; PMID 28490838, 15604363]
- Prkce (Protein kinase C epsilon type) activates (majority of sources) or inhibits [this gene product] [HPRD, KEGG, PhosphoSite, REACH, Sparser, Wang, phosphoELM; PMID 28551355, 33411692]
- Ptk2 (Focal adhesion kinase 1) activates [this gene product] [Adhesome, HPRD, PhosphoPoint; PMID 7529876, 9507031]
- Ptprj inhibits [this gene product] [SIGNOR; PMID 10734133, 1715686]
- Rasa1 activates [this gene product] [Adhesome, HPRD, Wang; PMID 1331107, 9593725]
- Socs1 (Suppressor of cytokine signaling 1) inhibits [this gene product] [BioGRID, HINT, HPRD, Wang; PMID 11342531, 15169905]
- Vav1 (Proto-oncogene vav) activates [this gene product] [Adhesome, HPRD; PMID 11094073, 7535775]
- Ahsg (Alpha-2-HS-glycoprotein) acts on [this gene product] [Ramilowski2015; PMID 7906861]
- Arf1 (ADP-ribosylation factor 1) acts on [this gene product] [Adhesome, CellTalkDB, EMBRACE, Fantom5, HPRD, MPPI, Ramilowski2015, connectomeDB2020, iTALK; PMID 9197239]
- Csk (Tyrosine-protein kinase CSK) acts on [this gene product] [Adhesome, HPRD, PhosphoPoint, Wang; PMID 10026153]
- Dusp3 (Dual specificity protein phosphatase 3) acts on [this gene product] [DEPOD; PMID 1281549]
- Furin (Furin) activates [this gene product] [SIGNOR; PMID 25527501]
- Gip (Gastric inhibitory polypeptide) acts on [this gene product] [CellTalkDB, EMBRACE, Fantom5, STRING, iTALK; PMID 32196115]
- Hras (GTPase HRas) acts on [this gene product] [Adhesome, CellTalkDB, EMBRACE, Fantom5, HPRD, Ramilowski2015, Wang, connectomeDB2020, iTALK; PMID 3109943]
- Kl (Klotho) inhibits (majority of sources) or activates [this gene product] [KEGG, SPIKE; PMID 17684529]
- Mapk3 (Mitogen-activated protein kinase 3) acts on [this gene product] [HPRD, InnateDB, PhosphoPoint; PMID 11409918]
- Met acts on [this gene product] [PhosphoSite, REACH; PMID 21777671]
- Pcsk6 activates [this gene product] [SIGNOR; PMID 25527501]
- Prkaa2 (5'-AMP-activated protein kinase catalytic subunit alpha-2) activates [this gene product] [SIGNOR; PMID 22207502]
- Prkcd (Protein kinase C delta type) activates [this gene product] [BioGRID, HPRD, PhosphoPoint, PhosphoSite, Wang, phosphoELM; PMID 11266508]
- Ptpn13 inhibits [this gene product] [SIGNOR; PMID 15611135]
- Ptpn9 (Tyrosine-protein phosphatase non-receptor type 9) inhibits [this gene product] [SIGNOR; PMID 16679294]
- Ptprb (Receptor-type tyrosine-protein phosphatase beta) inhibits [this gene product] [SIGNOR; PMID 10734133]
- Ptpre (Receptor-type tyrosine-protein phosphatase epsilon) inhibits [this gene product] [DEPOD, SIGNOR; PMID 15738637]
- Ptprh (Receptor-type tyrosine-protein phosphatase H) inhibits [this gene product] [SIGNOR; PMID 10734133]
- Socs2 (Suppressor of cytokine signaling 2) inhibits [this gene product] [HPRD, Wang; PMID 10453981]
- Tnf (Tumor necrosis factor) inhibits [this gene product] [REACH, Wang; PMID 24966659]
- Signalling regulators without a cited paper, each inhibits [this gene product]: Akt1 [Wang]; Cish [Cui2007, Wang]; Prkcb [HPRD, KEGG, PhosphoSite, phosphoELM]; Socs4 [KEGG, Wang]
- Signalling regulators without a cited paper, each activates [this gene product]: Il6, Prkcq, Prkd1 [Wang]; Kitlg [KEGG]; Rps6kb1 [NCI-PID, Wang]
- Signalling regulators without a cited paper, each acts on [this gene product]: Prkcg [HPRD, PhosphoSite, phosphoELM]
- Sp1 induces transcription of [this gene product] [ExTRI, ReMap, RegNetwork, TRED, TRRUST, DoRothEA confidence A; PMID 12665574, 12706836, 1311316, 15131018, 16707431, 18310298, 22033326, 7776968, 7983788]
- Hmga1 (High mobility group protein HMG-I/HMG-Y) activates (majority of sources) or inhibits [this gene product] [ExTRI, GEREDB, TRRUST, DoRothEA confidence D; PMID 11156965, 12665574, 16707431, 17434141, 17510394, 20335021, 20975707, 22355763]
- Cebpb (CCAAT/enhancer-binding protein beta) induces transcription of [this gene product] [ExTRI, RegNetwork, TRED, TRRUST, DoRothEA confidence A; PMID 12665574, 18310298, 8288055]
- Ar (Androgen receptor) induces transcription of [this gene product] [ExTRI, HTRIdb; PMID 20417685, 20610535]
- Esr2 (Estrogen receptor beta) represses transcription of [this gene product] [ExTRI, GEREDB, TRRUST, DoRothEA confidence D; PMID 15862945, 22099628]
- Cebpa (CCAAT/enhancer-binding protein alpha) induces transcription of [this gene product] [ExTRI, NTNU.Curated, PAZAR, ReMap, TRRUST, DoRothEA confidence A; PMID 8288055]
- E2f1 (Transcription factor E2F1) induces transcription of [this gene product] [ExTRI, NTNU.Curated, PAZAR, DoRothEA confidence D; PMID 19703789]
- Foxp3 (Forkhead box protein P3) regulates transcription of [this gene product] [HTRIdb; PMID 20554955]
- Myc (Myc proto-oncogene protein) induces transcription of [this gene product] [DoRothEA-A, HOCOMOCO, HTRI, HTRIdb, JASPAR, ReMap, RegNetwork, TRED, DoRothEA confidence A; PMID 12695333]
- Nr3c1 (Glucocorticoid receptor) induces transcription of [this gene product] [ExTRI, NTNU.Curated; PMID 7815387]
- Nucks1 (Nuclear ubiquitous casein and cyclin-dependent kinase substrate 1) induces transcription of [this gene product] [GOA; PMID 26205492]
- Phosphorylation at Tyr982 by [this gene product] [SIGNOR; PMID 3166375]
- Dephosphorylation at Tyr989 by Ptprj [SIGNOR; PMID 10734133, 1715686]; Ptpn12 [SIGNOR; PMID 10734133, 8454633]; Ptprf [SIGNOR; PMID 10734133, 1303753]; Ptpn9 [SIGNOR; PMID 16679294]; Ptpre [SIGNOR; PMID 15738637]; Ptprb [SIGNOR; PMID 10734133]; Ptpn6 [SIGNOR; PMID 10734133]; Ptprh [SIGNOR; PMID 10734133]; Ptpn2 [SIGNOR; PMID 10734133]; Ptpn13 [SIGNOR; PMID 15611135]; Ptprg [SIGNOR; PMID 25624455]
- Phosphorylation at Tyr989 by [this gene product] [BEL-Large-Corpus, HPRD, KEA, Li2012, PhosphoSite, RLIMS-P, SIGNOR, phosphoELM; PMID 10340378, 10852715, 1658004, 8393870, 8496180, 8662806, 15212693, 25259572, 3166375, 8024589]; Ptpn2 [NCI-PID, SIGNOR; PMID 10734133, 12612081, 15192089, 15632081]; Ptpn12 [SIGNOR; PMID 10734133, 8454633]; Ptprf [SIGNOR; PMID 10734133, 1303753]; Ptprj [SIGNOR; PMID 10734133, 1715686]; Ptpn9 [SIGNOR; PMID 16679294]; Ptpre [SIGNOR; PMID 15738637]; Ptprb [SIGNOR; PMID 10734133]; Ptpn6 [SIGNOR; PMID 10734133]; Ptprh [SIGNOR; PMID 10734133]; Ptpn13 [SIGNOR; PMID 15611135]
- Dephosphorylation at Tyr1001 by Ptpn1 [DEPOD; PMID 11163213, 11579209, 12237455, 12634852, 14722096, 15588987, 16271887, 16582879, 17159996, 17481567, 8826975, 8999839]; Ptpn12 [SIGNOR; PMID 10734133, 8454633]; Ptprf [SIGNOR; PMID 10734133, 1303753]; Ptpn2 [HPRD, SIGNOR; PMID 15632081, 10734133]; Ptprj [SIGNOR; PMID 10734133, 1715686]; Ptpn9 [SIGNOR; PMID 16679294]; Ptpre [SIGNOR; PMID 15738637]; Ptprb [SIGNOR; PMID 10734133]; Ptpn6 [SIGNOR; PMID 10734133]; Ptprh [SIGNOR; PMID 10734133]; Ptpn13 [SIGNOR; PMID 15611135]
- Phosphorylation at Tyr1001 by [this gene product] [BEL-Large-Corpus, HPRD, KEA, Li2012, PhosphoSite, RLIMS-P, SIGNOR, phosphoELM; PMID 10340378, 10852715, 12707268, 1658004, 8393870, 8496180, 8662806, 15212693, 25259572, 3166375, 8024589]; Ptpn2 [NCI-PID, SIGNOR; PMID 10734133, 12612081, 15192089, 15632081]; Ptpn12 [SIGNOR; PMID 10734133, 8454633]; Ptprf [SIGNOR; PMID 10734133, 1303753]; Ptprj [SIGNOR; PMID 10734133, 1715686]; Ptpn9 [SIGNOR; PMID 16679294]; Ptpre [SIGNOR; PMID 15738637]; Ptprb [SIGNOR; PMID 10734133]; Ptpn6 [SIGNOR; PMID 10734133]; Ptprh [SIGNOR; PMID 10734133]; Ptpn13 [SIGNOR; PMID 15611135]
- Phosphorylation at Ser1052 by Prkca [HPRD, KEA, PhosphoSite, SIGNOR, phosphoELM; PMID 7926007]; Prkca [SIGNOR; PMID 7926007]
- Phosphorylation at Ser1054 by Prkca [HPRD, KEA, PhosphoNetworks, PhosphoSite, SIGNOR, phosphoELM; PMID 7926007]; Prkca [SIGNOR; PMID 7926007]
- Phosphorylation at Ser1066 by Prkca [HPRD, KEA, PhosphoNetworks, PhosphoSite, SIGNOR, phosphoELM; PMID 7926007]
- Dephosphorylation at Tyr1175 by Ptprj [SIGNOR; PMID 10734133, 1715686]; Ptpn12 [SIGNOR; PMID 10734133, 8454633]; Ptprf [SIGNOR; PMID 10734133, 1303753]; Ptpn1 [HPRD, SIGNOR; PMID 16582879, 11579209]; Ptpn9 [SIGNOR; PMID 16679294]; Ptpre [SIGNOR; PMID 15738637]; Ptprb [SIGNOR; PMID 10734133]; Ptpn6 [SIGNOR; PMID 10734133]; Ptprh [SIGNOR; PMID 10734133]; Ptpn2 [SIGNOR; PMID 10734133]; Ptpn13 [SIGNOR; PMID 15611135]
- Phosphorylation at Tyr1175 by Ptpn1 [KEA, NCI-PID, SIGNOR; PMID 10852715, 10066179, 11579209, 12612081, 1321126, 15192089, 15632081, 1599438, 16582879, 8244979]; [this gene product] [HPRD, KEA, Li2012, PhosphoSite, RLIMS-P, SIGNOR, phosphoELM; PMID 16497976, 7806540, 10852715, 19542202, 2449432]; Ptpn2 [NCI-PID, SIGNOR; PMID 10734133, 12612081, 15192089, 15632081]; Ptpra [KEA, NCI-PID; PMID 10852715, 1321126, 1599438, 8244979]; Ptpn12 [SIGNOR; PMID 10734133, 8454633]; Ptprf [SIGNOR; PMID 10734133, 1303753]; Ptprj [SIGNOR; PMID 10734133, 1715686]; Ptpn9 [SIGNOR; PMID 16679294]; Ptpre [SIGNOR; PMID 15738637]; Ptprb [SIGNOR; PMID 10734133]; Ptpn6 [SIGNOR; PMID 10734133]; Ptprh [SIGNOR; PMID 10734133]; Ptpn13 [SIGNOR; PMID 15611135]; Met [PhosphoSite]
- Dephosphorylation at Tyr1179 by Ptpn1 [HPRD, SIGNOR; PMID 16582879, 11579209, 22124607]; Ptpn2 [SIGNOR; PMID 10734133, 12612081, 30230471]; Ptprj [SIGNOR; PMID 10734133, 1715686]; Ptpn12 [SIGNOR; PMID 10734133, 8454633]; Ptprf [SIGNOR; PMID 10734133, 1303753]; Ptpn9 [SIGNOR; PMID 16679294]; Ptpre [SIGNOR; PMID 15738637]; Ptprb [SIGNOR; PMID 10734133]; Ptpn6 [SIGNOR; PMID 10734133]; Ptprh [SIGNOR; PMID 10734133]; Ptpn13 [SIGNOR; PMID 15611135]; Ptprg [SIGNOR; PMID 25624455]
- Phosphorylation at Tyr1179 by [this gene product] [BEL-Large-Corpus, HPRD, KEA, Li2012, PhosphoSite, REACH, RLIMS-P, SIGNOR, phosphoELM; PMID 16497976, 19901323, 7806540, 11850117, 9506989, 15212693, 21346174, 2449432, 25259572, 25888955, 26245346]; Ptpn1 [KEA, NCI-PID, SIGNOR; PMID 11850117, 10066179, 11579209, 12612081, 1321126, 15192089, 15632081, 1599438, 16582879, 8244979]; Ptpn2 [NCI-PID, SIGNOR; PMID 10734133, 12612081, 15192089, 15632081]; Ptpra [KEA, NCI-PID; PMID 11850117, 1321126, 1599438, 8244979]; Ptpn12 [SIGNOR; PMID 10734133, 8454633]; Ptprf [SIGNOR; PMID 10734133, 1303753]; Ptprj [SIGNOR; PMID 10734133, 1715686]; Ptpn9 [SIGNOR; PMID 16679294]; Ptpre [SIGNOR; PMID 15738637]; Ptprb [SIGNOR; PMID 10734133]; Ptpn6 [SIGNOR; PMID 10734133]; Ptprh [SIGNOR; PMID 10734133]; Ptpn13 [SIGNOR; PMID 15611135]
- Dephosphorylation at Tyr1180 by Ptpn2 [SIGNOR; PMID 10734133, 12612081, 1373652, 30230471]; Ptpn1 [SIGNOR; PMID 11579209, 16582879, 22124607]; Ptprj [SIGNOR; PMID 10734133, 1715686]; Ptprf [SIGNOR; PMID 10734133, 1303753]; Ptpn9 [SIGNOR; PMID 16679294]; Ptpn12 [SIGNOR; PMID 10734133]; Ptpre [SIGNOR; PMID 15738637]; Ptprb [SIGNOR; PMID 10734133]; Ptpn6 [SIGNOR; PMID 10734133]; Ptprh [SIGNOR; PMID 10734133]; Ptpn13 [SIGNOR; PMID 15611135]; Ptprg [SIGNOR; PMID 25624455]
- Phosphorylation at Tyr1180 by [this gene product] [BEL-Large-Corpus, HPRD, KEA, Li2012, PhosphoSite, REACH, RLIMS-P, SIGNOR, phosphoELM; PMID 16497976, 19901323, 7806540, 11850117, 9506989, 15212693, 1846000, 1848075, 19497423, 2449432, 24695399, 25138272, 25888955, 3518947]; Ptpn1 [KEA, NCI-PID, SIGNOR; PMID 11850117, 10066179, 11579209, 12612081, 1321126, 15192089, 15632081, 1599438, 16582879, 8244979]; Ptpn2 [NCI-PID, SIGNOR; PMID 10734133, 12612081, 1373652, 15192089, 15632081]; Ptpra [KEA, NCI-PID; PMID 11850117, 1321126, 1599438, 8244979]; Ptprf [SIGNOR; PMID 10734133, 1303753]; Ptprj [SIGNOR; PMID 10734133, 1715686]; Ptpn9 [SIGNOR; PMID 16679294]; Ptpn12 [SIGNOR; PMID 10734133]; Ptpre [SIGNOR; PMID 15738637]; Ptprb [SIGNOR; PMID 10734133]; Ptpn6 [SIGNOR; PMID 10734133]; Ptprh [SIGNOR; PMID 10734133]; Ptpn13 [SIGNOR; PMID 15611135]
- Phosphorylation at Ser1304 by [this gene product] [PhosphoSite]
- Phosphorylation at Ser1338 by [this gene product] [HPRD, KEA, PhosphoSite, RLIMS-P, phosphoELM; PMID 9000514, 11401470]
- Phosphorylation at Tyr1345 by [this gene product] [BEL-Large-Corpus, HPRD, KEA, PhosphoSite, RLIMS-P, SIGNOR, phosphoELM; PMID 11401470, 19901323, 10940390, 1321605, 92337603, 15212693, 1654097, 1689998, 3166375]; Ptpra [KEA, NCI-PID; PMID 10940390, 1321126, 1599438, 8244979]
- Phosphorylation at Tyr1351 by [this gene product] [BEL-Large-Corpus, HPRD, KEA, PhosphoSite, SIGNOR, phosphoELM; PMID 11401470, 19901323, 10940390, 1321605, 92337603, 15212693, 3166375]; Ptpra [KEA, NCI-PID; PMID 10940390, 1321126, 1599438, 8244979]
- Phosphorylation at Thr1352 by Prkca [HPRD, KEA, PhosphoSite, SIGNOR; PMID 8463287]; Prkca [SIGNOR; PMID 8463287]
- Phosphorylation at Thr1365 by Prkca [BEL-Large-Corpus, HPRD, KEA, PhosphoSite, phosphoELM; PMID 17570479, 1956339, 2110001, 8454604, 92065884, 15212693]; Prkcb [HPRD, PhosphoSite, phosphoELM]; Prkcg [HPRD, PhosphoSite, phosphoELM]; Prkcd [HPRD, PhosphoSite, phosphoELM]; Prkce [HPRD, PhosphoSite, phosphoELM]
- Binding partners, no direction known: Grb2 [Adhesome, Wang; PMID 9083103]; Mapk1 [Adhesome, InnateDB; PMID 11409918]

Target: Insr
Identifier: P15208
Protein name: Insulin receptor